Protoporphyrin-IX biosynthesis in Herminiimonas arsenicoxydans

Class: Porphyrin-containing compound metabolism. Proteins placed by automatic annotation (unreviewed entries).

Sub-pathway: coproporphyrinogen-III from 5-aminolevulinate
Step 1 of 4: porphobilinogen synthase (EC 4.2.1.24). Genes: hemB (HEAR3136, A4G9Q8)
  2 5-aminolevulinate = porphobilinogen + 2 H2O + H(+) [RHEA:24064]
Step 2 of 4: hydroxymethylbilane synthase (EC 2.5.1.61). Genes: hemC (HEAR1007, A4G3V2)
  4 porphobilinogen + H2O = hydroxymethylbilane + 4 NH4(+) [RHEA:13185]
Step 3 of 4: uroporphyrinogen-III synthase (EC 4.2.1.75). Genes: hemD (HEAR1008, A4G3V3)
  hydroxymethylbilane = uroporphyrinogen III + H2O [RHEA:18965]

Sub-pathway: protoporphyrinogen-IX from coproporphyrinogen-III (AdoMet route)
Step 1 of 1: coproporphyrinogen dehydrogenase (EC 1.3.98.3). Genes: hemN2 (HEAR1650, A4G5M0), hemN1 (HEAR1651, A4G5M1)
  coproporphyrinogen III + 2 S-adenosyl-L-methionine = protoporphyrinogen IX + 2 5'-deoxyadenosine + 2 L-methionine + 2 CO2 [RHEA:15425]

Sub-pathway: protoporphyrinogen-IX from coproporphyrinogen-III (O2 route)
Step 1 of 1: coproporphyrinogen oxidase (EC 1.3.3.3). Genes: hemF (HEAR0556, A4G2M5)
  coproporphyrinogen III + O2 + 2 H(+) = protoporphyrinogen IX + 2 CO2 + 2 H2O [RHEA:18257]

Sub-pathway: protoporphyrin-IX from protoporphyrinogen-IX
Step 1 of 1. Genes: HEAR2666 (A4G8F1)
  protoporphyrinogen IX + 3 A = protoporphyrin IX + 3 AH2 [RHEA:62000]
